Carnitine metabolism in Pararhizobium polonicum

Class: Amine and polyamine metabolism. Proteins placed by automatic annotation (unreviewed entries).

Member: carnitine 3-dehydrogenase (EC 1.1.1.108). Genes: ADU59_23590 (A0A1C7NVN6)
  carnitine + NAD(+) = 3-dehydrocarnitine + NADH + H(+) [RHEA:19265]
